Pyruvate fermentation to lactate in Hymenochirus curtipes

Class: Fermentation. Proteins placed by automatic annotation (unreviewed entries).

Sub-pathway: (S)-lactate from pyruvate
Step 1 of 1: L-lactate dehydrogenase (EC 1.1.1.27). Genes: G5DXX9
  (S)-lactate + NAD(+) = pyruvate + NADH + H(+) [RHEA:23444]
